One subsystem of EMBL GEMs Actinophytocola xinjiangensis CGMCC 4 4663, a genome-scale metabolic model of Actinophytocola xinjiangensis CGMCC 4 4663: 21 reactions and 25 genes.
The model file names no subsystems; reactions are grouped by the subsystem or pathway that their identifiers have in BiGG, VMH, KEGG or MetaCyc, so a group may be only a fragment of its pathway.

- L-Aspartate + GTP + IMP => N6-(1,2-Dicarboxyethyl)-AMP + GDP + 2 H+ + Phosphate in the cytosol. Adenylosuccinate synthase (EC 6.3.4.4), encoded by WP_075134457.1 or WP_075135980.1.
- N6-(1,2-Dicarboxyethyl)-AMP <=> AMP + Fumarate in the cytosol. Adenylsuccinate lyase (EC 4.3.2.2), encoded by WP_075134472.1.
- (S)-2-[5-Amino-1-(5-phospho-D-ribosyl)imidazole-4-carboxamido]succinate <=> 5-Amino-1-(5-Phospho-D-ribosyl)imidazole-4-carboxamide + Fumarate in the cytosol. Adenylosuccinate lyase (EC 4.3.2.2), encoded by WP_075134472.1.
- 10-Formyltetrahydrofolate + 5-Amino-1-(5-Phospho-D-ribosyl)imidazole-4-carboxamide <=> 5-Formamido-1-(5-phospho-D-ribosyl)imidazole-4-carboxamide + 5,6,7,8-Tetrahydrofolate in the cytosol. Phosphoribosylaminoimidazolecarboxamide formyltransferase (EC 2.1.2.3), encoded by WP_084735975.1.
- H2O + IMP <=> 5-Formamido-1-(5-phospho-D-ribosyl)imidazole-4-carboxamide in the cytosol. IMP cyclohydrolase (EC 3.5.4.10), encoded by WP_084735975.1.
- 10-Formyltetrahydrofolate + N1-(5-Phospho-D-ribosyl)glycinamide <=> N2-Formyl-N1-(5-phospho-D-ribosyl)glycinamide + H+ + 5,6,7,8-Tetrahydrofolate in the cytosol. Phosphoribosylglycinamide formyltransferase (EC 2.1.2.2), no gene assigned.
- ATP + N2-Formyl-N1-(5-phospho-D-ribosyl)glycinamide + L-Glutamine + H2O => ADP + 2-(Formamido)-N1-(5-phospho-D-ribosyl)acetamidine + L-Glutamate + H+ + Phosphate in the cytosol. Phosphoribosylformylglycinamidine synthase (EC 6.3.5.3), encoded by WP_075130786.1 or (WP_075134482.1 and WP_075134483.1).
- ATP + 2-(Formamido)-N1-(5-phospho-D-ribosyl)acetamidine => ADP + 5-amino-1-(5-phospho-D-ribosyl)imidazole + 2 H+ + Phosphate in the cytosol. Phosphoribosylaminoimidazole synthase (EC 6.3.3.1), encoded by WP_075134566.1.
- L-Aspartate + Carbamoyl phosphate => N-Carbamoyl-L-aspartate + H+ + Phosphate in the cytosol. Aspartate carbamoyltransferase (EC 2.1.3.2), encoded by WP_075130675.1.
- (S)-Dihydroorotate + H2O <=> N-Carbamoyl-L-aspartate + H+ in the cytosol. Dihydroorotase (EC 3.5.2.3), encoded by WP_075130676.1.
- ATP + L-Glutamine + H2O + UTP => ADP + CTP + L-Glutamate + 2 H+ + Phosphate in the cytosol. CTP synthase (glutamine) (EC 6.3.4.2), encoded by WP_075138189.1.
- (S)-Dihydroorotate + Ubiquinone-8 => Orotate + Ubiquinol-8 in the cytosol. Dihydoorotic acid dehydrogenase (quinone8), encoded by WP_075137554.1.
- Orotidine 5'-phosphate + Diphosphate <=> Orotate + 5-Phospho-alpha-D-ribose 1-diphosphate in the cytosol. Orotate phosphoribosyltransferase (EC 2.4.2.10), encoded by WP_075134439.1.
- L-Glutamine + H2O + 5-Phospho-alpha-D-ribose 1-diphosphate => L-Glutamate + Diphosphate + 5-Phospho-beta-D-ribosylamine in the cytosol. Glutamine phosphoribosyldiphosphate amidotransferase (EC 2.4.2.14), encoded by WP_075134492.1 or WP_075138039.1.
- ATP + Glycine + 5-Phospho-beta-D-ribosylamine <=> ADP + N1-(5-Phospho-D-ribosyl)glycinamide + H+ + Phosphate in the cytosol. Phosphoribosylglycinamide synthase (EC 6.3.4.13), encoded by WP_075134460.1.
- (S)-Dihydroorotate + Menaquinone 8 => Menaquinol 8 + Orotate in the cytosol. Dihydroorotic acid (menaquinone-8), encoded by WP_075137554.1.
- (S)-Dihydroorotate + O2 => Hydrogen peroxide + Orotate in the cytosol. Dihydoorotic acid dehydrogenase  irreversible (EC 1.3.99.11), encoded by WP_075137554.1.
- H2O + IMP + NAD+ => H+ + NADH + Xanthosine 5'-phosphate in the cytosol. IMP dehydrogenase (EC 1.1.1.205), encoded by WP_075133500.1 or WP_075133503.1 or WP_075135444.1 or (WP_075136107.1 and WP_075138011.1 and WP_075138012.1).
- ATP + L-Glutamine + H2O + Xanthosine 5'-phosphate => AMP + L-Glutamate + GMP + 2 H+ + Diphosphate in the cytosol. GMP synthase (EC 6.3.5.2), encoded by WP_075138018.1.
- H+ + Orotidine 5'-phosphate => CO2 + UMP in the cytosol. Orotidine-5'-phosphate decarboxylase (EC 4.1.1.23), encoded by WP_075130679.1.
- 5-amino-1-(5-phospho-D-ribosyl)imidazole-4-carboxylate + L-Aspartate + ATP => (S)-2-[5-Amino-1-(5-phospho-D-ribosyl)imidazole-4-carboxamido]succinate + ADP + H+ + Phosphate in the cytosol. Phosphoribosylaminoimidazolesuccinocarboxamide synthase (EC 6.3.2.6), encoded by WP_075134310.1.

Subsystem: Purine and Pyrimidine Biosynthesis